Organism: Mus musculus (translated from human by orthology)
Evidence: text mining, prediction, high-throughput screens or automatic expansion of pathway diagrams; not curated as such by hand

Text-mined or predicted regulation:
1. Transcription factors without a cited paper, each regulates transcription of [this gene product]: Cebpa, Ctcf, E2f1, Fos, Foxp1, Gata2, Gata3, Runx1, Spi1, Stat1 [PAZAR, DoRothEA confidence D]

Target: P2ry14
Identifier: Q9ESG6
Protein name: P2Y purinoceptor 14